One subsystem of EMBL GEMs Demequina flava NBRC 105854, a genome-scale metabolic model of Demequina flava NBRC 105854: 3 reactions and 6 genes.
The model file names no subsystems; reactions are grouped by the subsystem or pathway that their identifiers have in BiGG, VMH, KEGG or MetaCyc, so a group may be only a fragment of its pathway.

1. Lacaldehyde reductase (R-propane-1,2-diol forming), EC 1.1.1.77
   H+ + D-Lactaldehyde + Nicotinamide adenine dinucleotide - reduced ⇌ (R)-Propane-1,2-diol + Nicotinamide adenine dinucleotide  (cytosol)
   Genes: WP_061961011.1

2. Methylglyoxal synthase, EC 4.2.3.3
   Dihydroxyacetone phosphate → Methylglyoxal + Phosphate  (cytosol)
   Genes: WP_061961384.1 or WP_082096335.1 (can also be spontaneous)

3. Aldose reductase (methylglyoxal), EC 1.1.1.-
   H+ + Methylglyoxal + Nicotinamide adenine dinucleotide phosphate - reduced → Acetol + Nicotinamide adenine dinucleotide phosphate  (cytosol)
   Genes: WP_061961193.1 or WP_061961829.1 or WP_061961831.1

Subsystem: Methylglyoxal Metabolism